guanosine nucleotides degradation II

Organism: Dianthus caryophyllus
Source: CarnationCyc enzyme list, placed on PMN pathways by enzyme name (computationally predicted pathway/genome database)

Identifier: PWY-6606
Pathway class: Guanosine Nucleotide Degradation
Part of: superpathway of guanosine nucleotides degradation (plants)
Evidence in the reference record: computational

Summary (from the reference record of this pathway):
General Background The distinction between nucleoside degradation and salvage is not always straight forward. A general rule is that degradation pathways start with the nucleotide forms and convert them to simpler forms, eventually leading to complete mineralization, while salvage pathways start with either the nucleoside or the free base form, and convert those to the nucleotide forms. Nucleotide recycling is achieved by a combination of both types - a nucleotide is partially degraded via a degradation pathway, but the products are shuttled into a salvage pathway rather then towrds complete mineralization. About This Pathway In most plants, purine nucleotides are completely degraded to CO2 and ammonia via the ureides S-allantoin and allantoate. This degradation proceeds via the intermediates xanthine and urate. The initial step of GMP degradation in this pathway is the conversion of GMP to guanosine, which can be degraded to xanthine via guanine. The enzyme that converts guanosine to guanine, guanosine deaminase, has been reported in fungi [PMID 7551735] and green plants. A different route from guanosine to xanthine is described in guanosine nucleotides degradation I. xanthine is converted to urate by xanthine dehydrogenase [PMID 14726515], and the latter is converted to S-allantoin as described in urate degradation to allantoin. This plant/fungal pathway is very similar to that found in mammals. However, mammals do not have the enzyme guanosine deaminase (EC 3.5.4.15) and instead use purine nucleoside phosphorylase (EC 2.4.2.1) [PMID 14725335] (see pathway guanosine nucleotides degradation III).

Reaction steps:
1. GMP + H2O => guanosine + phosphate (EC 3.1.3.5; RXN-7609)
   no enzyme is linked to this step in the database
2. guanosine + H2O => D-ribofuranose + guanine (EC 3.2.2.1; RXN0-366)
   no enzyme is linked to this step in the database
3. H+ + H2O + guanine => xanthine + ammonium (EC 3.5.4.3; GUANINE-DEAMINASE-RXN)
   enzyme: guanine deaminase, encoded by DCA37433, DCA51775, DCA28877, DCA42403
4. xanthine + NAD+ + H2O <=> urate + NADH + H+ (EC 1.17.1.4; RXN0-901)
   enzyme: xanthine:NAD+ oxidoreductase, encoded by DCA35425, DCA25946, DCA6659, DCA718, DCA12596

Genes (9): DCA37433, DCA51775, DCA28877, DCA42403, DCA35425, DCA25946, DCA6659, DCA718, DCA12596
